Organism: Strongylus vulgaris. Proteins placed by automatic annotation (unreviewed entries).

Other members. Genes: SVUK_LOCUS1578 (A0A3P7I1S9)

Pathway: heparin biosynthesis (glycan metabolism) in Strongylus vulgaris.
